Pathway: Monobactam biosynthesis - Sphingomonas radiodurans
KEGG pathway srad00261
Organism: Sphingomonas radiodurans (Prokaryotes > Bacteria > Alphaproteobacteria > Sphingomonas)
Projected from a reference pathway through KEGG orthologs, so not all of it need apply to this organism.
Class: Metabolism > Biosynthesis of other secondary metabolites

[Reactions]
  L-Aspartate => 4-Phospho-L-aspartate. ATP + L-Aspartate <=> ADP + 4-Phospho-L-aspartate (R00480, EC 2.7.2.4). Catalysed by aspartate kinase: LLW23_13290.
  Sulfate => Adenylyl sulfate. ATP + Sulfate <=> Diphosphate + Adenylyl sulfate (R00529, EC 2.7.7.4). Catalysed by bifunctional enzyme CysN/CysC: cysN (LLW23_08420); sulfate adenylyltransferase subunit 2: cysD (LLW23_08415).
  Pyruvate + L-Aspartate 4-semialdehyde => (2S,4S)-4-Hydroxy-2,3,4,5-tetrahydrodipicolinate. L-Aspartate 4-semialdehyde + Pyruvate <=> (2S,4S)-4-Hydroxy-2,3,4,5-tetrahydrodipicolinate + H2O (R10147, EC 4.3.3.7). Catalysed by 4-hydroxy-tetrahydrodipicolinate synthase: dapA (LLW23_16615).
  (2S,4S)-4-Hydroxy-2,3,4,5-tetrahydrodipicolinate => 2,3,4,5-Tetrahydrodipicolinate. 2,3,4,5-Tetrahydrodipicolinate + NAD+ + H2O <=> (2S,4S)-4-Hydroxy-2,3,4,5-tetrahydrodipicolinate + NADH + H+ (R04198, EC 1.17.1.8). Catalysed by 4-hydroxy-tetrahydrodipicolinate reductase: dapB (LLW23_15530).
  (2S,4S)-4-Hydroxy-2,3,4,5-tetrahydrodipicolinate => 2,3,4,5-Tetrahydrodipicolinate. 2,3,4,5-Tetrahydrodipicolinate + NADP+ + H2O <=> (2S,4S)-4-Hydroxy-2,3,4,5-tetrahydrodipicolinate + NADPH + H+ (R04199, EC 1.17.1.8). Catalysed by 4-hydroxy-tetrahydrodipicolinate reductase: dapB.

[Other genes on the map]
  LLW23_14425: aspartate-semialdehyde dehydrogenase [K00133; EC 1.2.1.11]
